Organism: Equus caballus

Ligands in cell-cell communication lists:
1. [this receptor]: listed by ConnectomeDB2025; inferred from the human pair; PMID 15905546

Receptor: LY9